EIF5A hypusination in Calonectris borealis

Class: Protein modification. Proteins placed by automatic annotation (unreviewed entries).

Member: deoxyhypusine monooxygenase (EC 1.14.99.29). Genes: Dohh (CALBOR_R02580, A0A7L3XLV4)
  [eIF5A protein]-deoxyhypusine + AH2 + O2 = [eIF5A protein]-hypusine + A + H2O [RHEA:14101]
